A KEGG organism pathway
Organism: Methylococcus capsulatus (Prokaryotes > Bacteria > other Gammaproteobacteria > Methylococcus)
Derived from the reference map by orthology, which does not show that the pathway is active here.

## Reactions
L-Selenocysteine => L-Alanine + Hydrogen selenide. L-Selenocysteine + Reduced acceptor <=> Hydrogen selenide + L-Alanine + Acceptor (R03599, EC 4.4.1.16). Catalysed by cysteine desulfurase / selenocysteine lyase: csdB (MCA0989).
Selenate => Adenylyl selenate. ATP + Selenate <=> Diphosphate + Adenylyl selenate (R04929, EC 2.7.7.4). Catalysed by sulfate adenylyltransferase subunit 1: MCA2628; sulfate adenylyltransferase subunit 2: cysD (MCA2629).
L-Selenocystathionine => Selenohomocysteine. L-Selenocystathionine + H2O <=> Selenohomocysteine + Ammonia + Pyruvate (R04941, EC 4.4.1.13). Catalysed by cysteine-S-conjugate beta-lyase: MCA1021.
Selenohomocysteine => L-Selenomethionine. Selenohomocysteine + 5-Methyltetrahydropteroyltri-L-glutamate <=> L-Selenomethionine + Tetrahydropteroyltri-L-glutamate (R09365, EC 2.1.1.13, 2.1.1.14). Catalysed by 5-methyltetrahydrofolate--homocysteine methyltransferase: metH (MCA1545); 5-methyltetrahydropteroyltriglutamate--homocysteine methyltransferase: metE (MCA2260).
L-Selenomethionine => Selenomethionyl-tRNA(Met). ATP + L-Selenomethionine + tRNA(Met) <=> AMP + Diphosphate + Selenomethionyl-tRNA(Met) (R04773, EC 6.1.1.10). Catalysed by methionyl-tRNA synthetase: metG (MCA0016).

This pathway is Selenocompound metabolism - Methylococcus capsulatus.
KEGG pathway mca00450
Class: Metabolism > Metabolism of other amino acids
